Histidine metabolism in Eubacterium cellulosolvens 6
Subsystem of AGORA2 Eubacterium cellulosolvens 6, a genome-scale metabolic model of Eubacterium cellulosolvens 6, version 2.01. It holds 12 reactions and 11 genes.

- ATP + 5-Phospho-alpha-D-ribose 1-diphosphate => Diphosphate + 1-(5-Phosphoribosyl)-ATP in the cytosol. ATP phosphoribosyltransferase (EC 2.4.2.17), encoded by 633697.3.154_1.peg or 633697.3.155_2.peg. MetaNetX MNXR68424.
- Water + 1-(5-Phosphoribosyl)-ATP => proton + Diphosphate + 1-(5-Phosphoribosyl)-AMP in the cytosol. phosphoribosyl-ATP pyrophosphatase (EC 3.6.1.31), encoded by 633697.3.151_5_4.peg. MetaNetX MNXR4426.
- Water + 1-(5-Phosphoribosyl)-AMP => 1-(5-Phosphoribosyl)-5-[(5-phosphoribosylamino)methylideneamino]imidazole-4-carboxamide in the cytosol. phosphoribosyl-AMP cyclohydrolase (EC 3.5.4.19), encoded by 633697.3.151_5_4.peg. MetaNetX MNXR4424.
- 1-(5-Phosphoribosyl)-5-[(5-phosphoribosylamino)methylideneamino]imidazole-4-carboxamide <=> 5-[(5-phospho-1-deoxyribulos-1-ylamino)methylideneamino]-1-(5-phosphoribosyl)imidazole-4-carboxamide in the cytosol. 1-(5-phosphoribosyl)-5-[(5-phosphoribosylamino)methylideneamino)imidazole-4-carboxamide isomerase (EC 5.3.1.16), encoded by 633697.3.479_6.peg. MetaNetX MNXR4439.
- L-glutamine + 5-[(5-phospho-1-deoxyribulos-1-ylamino)methylideneamino]-1-(5-phosphoribosyl)imidazole-4-carboxamide => 5-Amino-1-(5-Phospho-D-ribosyl)imidazole-4-carboxamide + D-erythro-1-(Imidazol-4-yl)glycerol 3-phosphate + L-glutamate + proton in the cytosol. Imidazole-glycerol-3-phosphate synthase (EC 2.4.2.-), encoded by 633697.3.2144_7.peg. MetaNetX MNXR31741.
- D-erythro-1-(Imidazol-4-yl)glycerol 3-phosphate => Water + 3-(Imidazol-4-yl)-2-oxopropyl phosphate in the cytosol. imidazoleglycerol-phosphate dehydratase (EC 4.2.1.19), encoded by 633697.3.152_8.peg. MetaNetX MNXR3090.
- 2-Oxoglutarate + L-Histidinol phosphate <=> L-glutamate + 3-(Imidazol-4-yl)-2-oxopropyl phosphate in the cytosol. Histidinol-phosphate aminotransferase (EC 2.6.1.9), encoded by 633697.3.655_9.peg. MetaNetX MNXR31722.
- N-Formimidoyl-L-glutamate + Water + proton => Formamide + L-glutamate in the cytosol. formimidoylglutamase (EC 3.5.3.8), encoded by g.2673.peg.710. MetaNetX MNXR33152.
- Water + L-Histidinol phosphate => L-Histidinol + hydrogenphosphate in the cytosol. histidinol-phosphatase (EC 3.1.3.15), encoded by 633697.3.781_11.peg. MetaNetX MNXR2969.
- Water + L-Histidinol + 2 Nicotinamide adenine dinucleotide => 3 proton + L-histidine + 2 Nicotinamide adenine dinucleotide - reduced in the cytosol. histidinol dehydrogenase (EC 1.1.1.23), encoded by 633697.3.153_15.peg. MetaNetX MNXR2968.
- L-Histidinol + Nicotinamide adenine dinucleotide <=> proton + L-Histidinal + Nicotinamide adenine dinucleotide - reduced in the cytosol. L-histidinol:NAD+ oxidoreductase, encoded by g.2673.peg.211 or g.2673.peg.211. MetaNetX MNXR58251.
- Water + L-Histidinal + Nicotinamide adenine dinucleotide => 2 proton + L-histidine + Nicotinamide adenine dinucleotide - reduced in the cytosol. L-histidinal:NAD+ oxidoreductase, encoded by g.2673.peg.211 or g.2673.peg.211. MetaNetX MNXR59227.